Pathway: Glutathione metabolism - Corynebacterium massiliense
KEGG pathway cmas00480
Organism: Corynebacterium massiliense (Prokaryotes > Bacteria > Actinomycetota > Corynebacterium)
The steps and any description are KEGG's general ones. This genome's genes are matched to them by orthology.
Class: Metabolism > Metabolism of other amino acids

Reactions
  L-Glutamate => gamma-L-Glutamyl-L-cysteine. ATP + L-Glutamate + L-Cysteine <=> ADP + Orthophosphate + gamma-L-Glutamyl-L-cysteine (R00894, EC 6.3.2.2). Catalysed by glutamate---cysteine ligase / carboxylate-amine ligase: ybdK (CMASS_09250).
  5-Oxoproline => L-Glutamate. ATP + 5-Oxoproline + 2 H2O <=> ADP + Orthophosphate + L-Glutamate (R00251, EC 3.5.2.9). Catalysed by 5-oxoprolinase (ATP-hydrolysing) subunit A: CMASS_02500.
  Glutathione => Cys-Gly + L-Glutamate. Glutathione + H2O <=> Cys-Gly + L-Glutamate (R00494, EC 3.4.19.13). Catalysed by gamma-glutamyltranspeptidase / glutathione hydrolase: ggt (CMASS_06710).
  Cys-Gly => Glycine + L-Cysteine. Cys-Gly + H2O <=> L-Cysteine + Glycine (R00899, EC 3.4.11.1, 3.4.11.2). Catalysed by leucyl aminopeptidase: pepA (CMASS_07235); aminopeptidase N: pepN2 (CMASS_08035), pepN3 (CMASS_10220).
  Glutathione + L-Amino acid => (5-L-Glutamyl)-L-amino acid + Cys-Gly. Glutathione + L-Amino acid <=> Cys-Gly + (5-L-Glutamyl)-L-amino acid (R01262, EC 2.3.2.2). Catalysed by gamma-glutamyltranspeptidase / glutathione hydrolase: ggt.
  R-S-Glutathione => R-S-Cysteinylglycine + L-Glutamate. R-S-Glutathione + H2O <=> R-S-Cysteinylglycine + L-Glutamate (R03916, EC 2.3.2.2). Catalysed by gamma-glutamyltranspeptidase / glutathione hydrolase: ggt.
  R-S-Cysteinylglycine => S-Substituted L-cysteine + Glycine. R-S-Cysteinylglycine + H2O <=> S-Substituted L-cysteine + Glycine (R04951, EC 3.4.11.1, 3.4.11.2). Catalysed by leucyl aminopeptidase: pepA; aminopeptidase N: pepN2, pepN3.
  NADP+ => NADPH. Isocitrate + NADP+ <=> 2-Oxoglutarate + CO2 + NADPH + H+ (R00267, EC 1.1.1.42). Catalysed by isocitrate dehydrogenase: icd (CMASS_02250).
  NADP+ => NADPH. 6-Phospho-D-gluconate + NADP+ <=> D-Ribulose 5-phosphate + CO2 + NADPH + H+ (R01528, EC 1.1.1.44). Catalysed by 6-phosphogluconate dehydrogenase: gndA (CMASS_05225).
  NADP+ => NADPH. beta-D-Glucose 6-phosphate + NADP+ <=> D-Glucono-1,5-lactone 6-phosphate + NADPH + H+ (R02736, EC 1.1.1.363, 1.1.1.49). Catalysed by glucose-6-phosphate 1-dehydrogenase: zwf (CMASS_05595).
